Murein Recycling in Geobacillus icigianus G1w1
Subsystem of EMBL GEMs Geobacillus icigianus G1w1, a genome-scale metabolic model of Geobacillus icigianus G1w1. It holds 10 reactions and 9 genes.
The model file names no subsystems; reactions are grouped by the subsystem or pathway that their identifiers have in BiGG, VMH, KEGG or MetaCyc, so a group may be only a fragment of its pathway.

- L-alanine-L-glutamate + H2O -> L-Alanine + L-Glutamate in the cytosol. L-alanyl-gamma-L-glutamate peptidase (EC 3.4.13.18), encoded by WP_033023573.1.
- H2O + Two disacharide linked murein units, tripeptide crosslinked tripeptide (A2pm->A2pm) (middle of chain) -> Two linked disacharide tripeptide murein units (uncrosslinked, middle of chain) in the periplasm. Murein L,D-endopeptidase (murein3px3p) (periplasm), encoded by WP_033017815.1 or WP_033020251.1 or WP_033023110.1 or WP_033023438.1.
- Two linked disacharide tripeptide murein units (uncrosslinked, middle of chain) -> 2 N-Acetyl-D-glucosamine(anhydrous)N-Acetylmuramyl-tripeptide in the periplasm. Murein lytic transglycosylase (murein3p3p) (periplasm), encoded by WP_033018338.1 or WP_033018841.1.
- N-Acetyl-D-glucosamine(anhydrous)N-Acetylmuramyl-tripeptide + H2O -> L-alanine-D-glutamate-meso-2,6-diaminoheptanedioate + N-Acetyl-D-glucosamine(anhydrous)N-Acetylmuramic acid in the periplasm. N-Acetyl-D-glucosamine(anhydrous)N-Acetylmuramyl-tripeptide amidase (periplasm), encoded by WP_081917035.1.
- N-Acetyl-D-glucosamine(anhydrous)N-Acetylmuramyl-tripeptide [periplasm] + H+ [periplasm] -> N-Acetyl-D-glucosamine(anhydrous)N-Acetylmuramyl-tripeptide [cytosol] + H+ [cytosol]. GlcNAc-anhMurNAc tripeptide transport in via proton symport (periplasm), no gene assigned.
- N-Acetyl-D-glucosamine(anhydrous)N-Acetylmuramyl-tripeptide + H2O -> L-alanine-D-glutamate-meso-2,6-diaminoheptanedioate + N-Acetyl-D-glucosamine(anhydrous)N-Acetylmuramic acid in the cytosol. N-Acetyl-D-glucosamine(anhydrous)N-Acetylmuramyl-tripeptide amidase, encoded by WP_081917035.1.
- L-alanine-D-glutamate-meso-2,6-diaminoheptanedioate + ATP + UDP-N-acetylmuramate -> ADP + H+ + Phosphate + UDP-N-acetylmuramoyl-L-alanyl-D-gamma-glutamyl-meso-2,6-diaminopimelate in the cytosol. UDP-N-acetylmuramate:L-alanyl-gamma-D-glutamyl-meso-diaminopimelate ligase, no gene assigned.
- N-Acetyl-D-glucosamine(anhydrous)N-Acetylmuramic acid + H2O -> N-Acetyl-D-glucosamine + 1,6-anhydrous-N-Acetylmuramate in the cytosol. N-Acetyl-D-glucosamine(anhydrous)N-Acetylmuramyl beta -1,4-N-acetylglucosaminidase, no gene assigned.
- N-Acetyl-D-glucosamine + ATP -> N-Acetyl-D-glucosamine 6-phosphate + ADP + H+ in the cytosol. N-acetylglucosamine kinase (EC 2.7.1.59), no gene assigned.
- 1,6-anhydrous-N-Acetylmuramate + ATP + H2O -> N-acetylmuramate 6-phosphate + ADP + H+ in the cytosol. 1,6-anhydrous-N-Acetylmuramate kinase, encoded by WP_033019895.1.

Genes: WP_081917035.1, WP_033019895.1, WP_033023573.1, WP_033017815.1, WP_033020251.1, WP_033023110.1, WP_033023438.1, WP_033018338.1, WP_033018841.1